Organism: Phyllostachys edulis
Source: MapMan bin assignment (PLAZA 5.0)

Genes assigned to this bin (5):
PH02Gene11786 PH02Gene06613 PH02Gene24707 PH02Gene19185 PH02Gene12342

MapMan bin: Protein biosynthesis > ribosome biogenesis > large ribosomal subunit (LSU) > LSU proteome > component RPL8
Identifier: 17.1.2.1.7
Parent bin: Protein biosynthesis > ribosome biogenesis > large ribosomal subunit (LSU) > LSU proteome
